Organism: Oryza sativa ssp. indica
Source: MapMan bin assignment (PLAZA 5.0)

Genes assigned to this bin (2):
- OsR498G0510371300.01
- OsR498G0612084600.01

MapMan bin: Protein modification > targeting peptide maturation > endomembrane system > SPC endoplasmic signal peptidase complex > catalytic component SEC11
Identifier: 18.11.1.1.1
Parent bin: Protein modification > targeting peptide maturation > endomembrane system > SPC endoplasmic signal peptidase complex
